A KEGG organism pathway
Organism: Marinomonas rhizomae (Prokaryotes > Bacteria > other Gammaproteobacteria > Marinomonas)
Projected from a reference pathway through KEGG orthologs, so not all of it need apply to this organism.
Only part of this genome's gene assignments is listed here.

[Reaction sequence 1 (genes listed for only part of it)]
1) D-Erythrose 4-phosphate <=> 4-Phospho-D-erythronate. Reaction R01825.
2) 4-Phospho-D-erythronate <=> 2-Oxo-3-hydroxy-4-phosphobutanoate. Reaction R04210.
3) 2-Oxo-3-hydroxy-4-phosphobutanoate <=> O-Phospho-4-hydroxy-L-threonine. O-Phospho-4-hydroxy-L-threonine + 2-Oxoglutarate <=> 2-Oxo-3-hydroxy-4-phosphobutanoate + L-Glutamate (R05085, EC 2.6.1.52). Catalysed by phosphoserine aminotransferase: serC (KDW99_07040).
4) O-Phospho-4-hydroxy-L-threonine => 2-Amino-3-oxo-4-phosphonooxybutyrate. O-Phospho-4-hydroxy-L-threonine + NAD+ <=> 2-Amino-3-oxo-4-phosphonooxybutyrate + NADH + H+ (R05681, EC 1.1.1.262). Catalysed by 4-hydroxythreonine-4-phosphate dehydrogenase: pdxA (KDW99_16365).
5) 2-Amino-3-oxo-4-phosphonooxybutyrate => 3-Amino-2-oxopropyl phosphate. 2-Amino-3-oxo-4-phosphonooxybutyrate <=> 3-Amino-2-oxopropyl phosphate + CO2 (R07406, EC 1.1.1.262). Catalysed by 4-hydroxythreonine-4-phosphate dehydrogenase: pdxA.
6) 3-Amino-2-oxopropyl phosphate => Pyridoxine phosphate. Reaction R05838.
7) Pyridoxine phosphate => Pyridoxal phosphate. Pyridoxine phosphate + Oxygen <=> Hydrogen peroxide + Pyridoxal phosphate (R00278, EC 1.4.3.5). Catalysed by pyridoxamine 5'-phosphate oxidase: pdxH (KDW99_06690).

[Further reactions]
  Pyridoxine <=> Pyridoxal. Pyridoxine + Oxygen <=> Pyridoxal + Hydrogen peroxide (R01711, EC 1.4.3.5). Catalysed by pyridoxamine 5'-phosphate oxidase: pdxH.
  Pyridoxamine phosphate => Pyridoxal phosphate. Pyridoxamine phosphate + H2O + Oxygen <=> Pyridoxal phosphate + Ammonia + Hydrogen peroxide (R00277, EC 1.4.3.5). Catalysed by pyridoxamine 5'-phosphate oxidase: pdxH.
  Pyridoxamine <=> Pyridoxal. Pyridoxamine + H2O + Oxygen <=> Pyridoxal + Ammonia + Hydrogen peroxide (R01710, EC 1.4.3.5). Catalysed by pyridoxamine 5'-phosphate oxidase: pdxH.

This pathway is Vitamin B6 metabolism - Marinomonas rhizomae.
KEGG pathway mrhi00750
Class: Metabolism > Metabolism of cofactors and vitamins

[Modules complete in this genome]
  Pyridoxal phosphate biosynthesis, erythrose-4P => pyridoxal-P (M00124)
